One subsystem of AGORA2 Bifidobacterium longum BG7, a genome-scale metabolic model of Bifidobacterium longum BG7, version 2.01: 6 reactions and 3 genes.

1. N-acetylglutamate synthase, EC 2.3.1.1
   Acetyl-CoA + L-glutamate → N-acetyl-L-glutamate(2-) + CoA + H+  (cytosol)
   Genes: Bifidobacterium_longum_BG7__.RAST.CDS.662
   MetaNetX MNXR30582

2. N-acetyl-g-glutamyl-phosphate reductase, EC 1.2.1.38
   2-acetamido-5-oxopentanoate + NADP+ + phosphate ⇌ N-acetyl-L-gamma-glutamyl phosphate(3-) + H+ + NADPH  (cytosol)
   Genes: Bifidobacterium_longum_BG7__.RAST.CDS.661
   MetaNetX MNXR571

3. L-Glutamate 5-Semialdehyde Dehydratase (Spontaneous)
   L-Glutamate 5-semialdehyde → 1-Pyrroline-5-carboxylate + H2O + H+  (cytosol)
   Rhea 28237; KEGG R03314; MetaNetX MNXR99897

4. ornithine carbamoyltransferase, EC 2.1.3.3
   Carbamoyl phosphate + Ornithine ⇌ L-citrulline + H+ + phosphate  (cytosol)
   Genes: Bifidobacterium_longum_BG7__.RAST.CDS.665
   MetaNetX MNXR51003

5. Ornithine Decarboxylase, EC 4.1.1.17
   H+ + Ornithine → CO2 + Putrescine  (cytosol)
   Rhea 22967; KEGG R00670; MetaNetX MNXR102209

6. Spermidine Synthase, EC 2.5.1.16
   S-Adenosylmethioninamine + Putrescine → 5-Methylthioadenosine + H+ + Spermidine  (cytosol)
   KEGG R01920; MetaNetX MNXR95860

Genes: Bifidobacterium_longum_BG7__.RAST.CDS.662, Bifidobacterium_longum_BG7__.RAST.CDS.661, Bifidobacterium_longum_BG7__.RAST.CDS.665

Subsystem: Urea cycle